XMP biosynthesis via salvage pathway in Shimia abyssi

Class: Purine metabolism. Proteins placed by automatic annotation (unreviewed entries).

Sub-pathway: XMP from xanthine
Step 1 of 1: xanthine phosphoribosyltransferase (EC 2.4.2.22); hypoxanthine phosphoribosyltransferase (EC 2.4.2.8). Genes: gpt (CLV88_103323, A0A2P8FG37)
  XMP + diphosphate = xanthine + 5-phospho-alpha-D-ribose 1-diphosphate [RHEA:10800]
  GMP + diphosphate = guanine + 5-phospho-alpha-D-ribose 1-diphosphate [RHEA:25424]
  IMP + diphosphate = hypoxanthine + 5-phospho-alpha-D-ribose 1-diphosphate [RHEA:17973]
